Carnitine metabolism in Salisediminibacterium halotolerans

Class: Amine and polyamine metabolism. Proteins placed by automatic annotation (unreviewed entries).

Member: carnitine 3-dehydrogenase (EC 1.1.1.108). Genes: SAMN05444126_10434 (A0A1H9R5A9)
  carnitine + NAD(+) = 3-dehydrocarnitine + NADH + H(+) [RHEA:19265]
